# RNA biosynthesis > organelle machinery > RNA polymerase activities > plastid-encoded RNA polymerase (PEP) complex > regulatory co-factor components > component TAC16

Organism: Olea europaea
Source: MapMan bin assignment (PLAZA 5.0)

Genes assigned to this bin (1):
- Oeu004177.1

Identifier: 15.6.1.2.3.6
Parent bin: RNA biosynthesis > organelle machinery > RNA polymerase activities > plastid-encoded RNA polymerase (PEP) complex > regulatory co-factor components
